Organism: Rattus norvegicus (translated from human by orthology)
Modification: phosphorylation
Evidence: text mining, prediction, high-throughput screens or automatic expansion of pathway diagrams; not curated as such by hand; the effect may be indirect

Proteins and sites reported downstream:
- Rho: Ser334 [Reactome]; Ser338 [Reactome]; Ser343 [Reactome]

Upstream protein: Grk4